XMP biosynthesis via de novo pathway in Pseudooceanicola marinus

Class: Purine metabolism. Proteins placed by automatic annotation (unreviewed entries).

Sub-pathway: XMP from IMP
Step 1 of 1: IMP dehydrogenase (EC 1.1.1.205). Genes: guaB (PSM7751_02036, A0A1X6Z905)
  IMP + NAD(+) + H2O = XMP + NADH + H(+) [RHEA:11708]
